Purine nucleoside salvage in Kordiimonas lacus

Class: Purine metabolism. Proteins placed by automatic annotation (unreviewed entries).

Other members. Genes: SAMN04488071_2438 (A0A1G7BAY9)
